Cronobacter sakazakii JXES-28

Carbohydrate-active enzymes of this genome, by CAZy family (locus or protein name [GenBank protein]).
Taxonomy ID: 28141
Lineage: cellular organisms; Bacteria; Pseudomonadati; Pseudomonadota; Gammaproteobacteria; Enterobacterales; Enterobacteriaceae; Cronobacter
Glycoside Hydrolases (GH) in 73 proteins; GlycosylTransferases (GT) in 48 proteins; Polysaccharide Lyases (PL) in 1 proteins; Carbohydrate Esterases (CE) in 3 proteins; Carbohydrate-Binding Modules (CBM) in 12 proteins

GH1 (6): NES82_07005 (AscB) [USI33506.1]; NES82_07000 [USI33505.1]; NES82_03275 [USI32809.1]; NES82_09385 [USI33942.1]; NES82_17145 [USI31614.1]; NES82_16985 [USI31586.1]
GH2 (2): NES82_04840 [USI33100.1]; NES82_10255 [USI34109.1]
GH3 (3): NES82_08330 (NagZ) [USI33749.1]; NES82_08945 [USI33865.1]; NES82_13815 (BglX) [USI30997.1]
GH4 (3): NES82_08905 [USI33857.1]; NES82_15305 [USI34273.1]; NES82_00740 [USI32351.1]
GH5 (1): NES82_04955 [USI33122.1]
GH8 (1): NES82_19880 (BcsZ) [USI32127.1]
GH13 (7): NES82_06235 [USI33367.1]; NES82_06230 [USI33366.1]; NES82_11510 [USI30577.1]; NES82_00560 (TreY) [USI30314.1]; NES82_09995 [USI34060.1]; NES82_17860 (TreC) [USI31750.1]; NES82_20145 [USI32176.1]
GH15 (1): NES82_04895 [USI33111.1]
GH18+CBM5 (1): NES82_03695 [USI32887.1]
GH19 (1): NES82_10645 [USI30415.1]
GH19+CBM73 (1): NES82_04450 [USI33033.1]
GH20 (1): NES82_06485 [USI33410.1]
GH23 (5): NES82_03555 (SltY) [USI32861.1]; NES82_12135 (EmtA) [USI30689.1]; NES82_10695 [USI30425.1]; NES82_17660 (MltC) [USI34290.1]; NES82_15455 (MltF) [USI31307.1]
GH23+CBM50+CBM50 (1): NES82_04585 (MltD) [USI33054.1]
GH24 (3): NES82_11385 [USI30554.1]; NES82_16295 [USI31463.1]; NES82_15970 [USI31400.1]
GH31 (3): NES82_07160 [USI33537.1]; NES82_20600 [USI32264.1]; NES82_20155 (YicI) [USI32178.1]
GH32 (1): NES82_02795 [USI32718.1]
GH36 (1): NES82_01235 [USI32446.1]
GH37 (2): NES82_12115 (TreA) [USI30685.1]; NES82_10260 [USI34110.1]
GH38 (2): NES82_03760 [USI32900.1]; NES82_06685 (MngB) [USI33448.1]
GH42 (1): NES82_03225 [USI32799.1]
GH43 (1): NES82_04115 [USI32971.1]
GH51 (1): NES82_09740 [USI34011.1]
GH53 (1): NES82_03220 [USI32798.1]
GH65 (1): NES82_11220 [USI30522.1]
GH73 (2): NES82_08190 (FlgJ) [USI33721.1]; NES82_09280 [USI34226.1]
GH77 (1): NES82_19470 (MalQ) [USI32048.1]
GH88 (1): NES82_07330 [USI33567.1]
GH102 (1): NES82_16850 (MltA) [USI31561.1]
GH103 (1): NES82_16545 (MltB) [USI31503.1]
GH105 (1): NES82_12665 [USI30791.1]
GH108 (2): NES82_03685 [USI32885.1]; NES82_00920 (VgrG) [USI32386.1]
GH127 (1): NES82_01160 [USI32432.1]
GH154 (1): NES82_07340 [USI33569.1]
GH186 (2): NES82_08040 (MdoG) [USI34214.1]; NES82_10895 [USI30463.1]
GHnc (4): NES82_09260 [USI33923.1]; NES82_00755 [USI32354.1]; NES82_20140 [USI32175.1]; NES82_08280 (YceG) [USI33739.1]
GT1 (1): NES82_17575 [USI31695.1]
GT2 (12): NES82_08045 (MdoH) [USI33693.1]; NES82_03520 [USI32854.1]; NES82_09815 [USI34024.1]; NES82_10225 [USI34103.1]; NES82_13555 (WcaE) [USI30950.1]; NES82_20400 [USI32225.1]; NES82_20410 [USI32227.1]; NES82_19890 (BcsA) [USI32129.1]; NES82_20220 [USI32190.1]; NES82_13575 (WcaA) [USI30953.1]; NES82_20345 [USI32214.1]; NES82_20335 [USI32212.1]
GT4 (6): NES82_20395 [USI32224.1]; NES82_13500 (WcaL) [USI30939.1]; NES82_13450 [USI30929.1]; NES82_13565 (WcaC) [USI30952.1]; NES82_20390 [USI32223.1]; NES82_13530 (WcaI) [USI30945.1]
GT5 (1): NES82_19520 (GlgA) [USI32058.1]
GT9 (3): NES82_20375 (RfaF) [USI32220.1]; NES82_20385 (RfaQ) [USI32222.1]; NES82_20380 (RfaC) [USI32221.1]
GT19 (1): NES82_04430 (LpxB) [USI33029.1]
GT20 (1): NES82_12775 (OtsA) [USI30812.1]
GT26 (1): NES82_01860 (RffM) [USI32552.1]
GT28 (1): NES82_04015 (MurG) [USI32951.1]
GT30 (1): NES82_20405 (WaaA) [USI32226.1]
GT32 (1): NES82_00480 [USI30298.1]
GT35 (2): NES82_19515 (GlgP) [USI32057.1]; NES82_19475 (MalP) [USI32049.1]
GT41 (1): NES82_12985 [USI30848.1]
GT51 (4): NES82_04280 (MrcB) [USI33000.1]; NES82_02450 (MtgA) [USI32654.1]; NES82_15290 (PbpC) [USI34272.1]; NES82_19370 (MrcA) [USI32028.1]
GT56 (1): NES82_01850 [USI32550.1]
GT60 (1): NES82_06000 [USI33325.1]
GT107+GT107 (1): NES82_03535 [USI32857.1]
GT112 (1): NES82_09020 [USI33878.1]
GT119 (2): NES82_06310 (MrdB) [USI33382.1]; NES82_04010 (FtsW) [USI32950.1]
GT120 (1): NES82_01855 (WzyE) [USI32551.1]
GT121 (2): NES82_20350 [USI32215.1]; NES82_18005 (fragment) [USI31778.1]
GTnc (3): NES82_13470 [USI30933.1]; NES82_20340 [USI32213.1]; NES82_13475 [USI30934.1]
PL22 (1): NES82_17050 [USI31598.1]
CE8 (1): NES82_06865 [USI33478.1]
CE9 (1): NES82_06455 (NagA) [USI33404.1]
CE11 (1): NES82_04045 (LpxC) [USI32957.1]
CBM34+GH13 (1): NES82_05225 (MalZ) [USI33175.1]
CBM48+GH13 (3): NES82_00555 (GlgX) [USI30313.1]; NES82_00565 (TreZ) [USI30315.1]; NES82_19530 (GlgX) [USI32060.1]
CBM50 (4): NES82_12615 (LysM) [USI30781.1]; NES82_12540 (MepM) [USI30768.1]; NES82_17080 (ActS) [USI34285.1]; NES82_16625 (NlpD) [USI31517.1]
CBMnc+GH13 (1): NES82_19535 (GlgB) [USI32061.1]